Organism: Colletotrichum chlorophyti. Proteins placed by automatic annotation (unreviewed entries).

Sub-pathway: isopentenyl diphosphate from (R)-mevalonate
Step 1 of 3: mevalonate kinase (EC 2.7.1.36). Genes: CCHL11_04657 (A0A1Q8RRB5)
  (R)-mevalonate + ATP = (R)-5-phosphomevalonate + ADP + H(+) [RHEA:17065]
Step 2 of 3: phosphomevalonate kinase (EC 2.7.4.2). Genes: CCHL11_07349 (A0A1Q8RAD3)
  (R)-5-phosphomevalonate + ATP = (R)-5-diphosphomevalonate + ADP [RHEA:16341]
Step 3 of 3: diphosphomevalonate decarboxylase (EC 4.1.1.33). Genes: CCHL11_08610 (A0A1Q8RC86)
  (R)-5-diphosphomevalonate + ATP = isopentenyl diphosphate + ADP + CO2 + phosphate [RHEA:23732]

Pathway: isopentenyl diphosphate biosynthesis via mevalonate pathway (isoprenoid biosynthesis) in Colletotrichum chlorophyti.
